Lysine biosynthesis in Congzhengia minquanensis
Subsystem of 2763657.3 (emmamglass/ProbioticsAndWomensHealth), a genome-scale metabolic model of Congzhengia minquanensis. It holds 13 reactions and 19 genes.
The model file names no subsystems; reactions are grouped by the subsystem or pathway that their identifiers have in BiGG, VMH, KEGG or MetaCyc, so a group may be only a fragment of its pathway.
Identifiers like aoe:Clos_1183 are KEGG genes, often of other species, which seem to stand in for this genome's matching genes.

reaction | equation | compartment | EC | gene rule | PMID
2-Aminoadipic Aminotransferase | L-2-Aminoadipate + 2-Oxoglutarate <=> 2-Oxoadipate + L-Glutamate | cytosol | 2.6.1.39 | aoe:Clos_1183 or psor:RSJ16_02955 or roc:HF520_02675 | -
Acetyl-L,L-diaminopimelate aminotransferase | N-acetyl-LL-2,6-diaminopimelate + 2-Oxoglutarate <=> L-Glutamate + L-2-Acetamido-6-oxopimelate | cytosol | 2.6.1.- | stea:C0679_14595 | -
N-Succinyl-L-2,6-Diaminoheptanedioate:2-Oxoglutarate Amino-Transferase | N-Succinyl-L-2,6-diaminopimelate + 2-Oxoglutarate <=> N-Succinyl-L-2-amino-6-oxopimelate + L-Glutamate | cytosol | 2.6.1.17 | css:Cst_c24600 | -
Acetyl-CoA:L-2,3,4,5-tetrahydrodipicolinate N2-acetyltransferase | H2O + Acetyl-CoA + tetrahydrodipicolinate <=> L-2-Acetamido-6-oxopimelate + CoA | cytosol | 2.3.1.89 | fsy:FsymDg_1057 or bmur:ABE28_007105 | -
N-Succinyl-LL-2,6-diaminoheptanedioate amidohydrolase | N-Succinyl-L-2,6-diaminopimelate + H2O <=> Succinate + LL-2,6-Diaminopimelate | cytosol | 3.5.1.18 | tep:TepRe1_0445 | -
DAPE | LL-2,6-Diaminopimelate <=> meso-2,6-Diaminopimelate | cytosol | 5.1.1.7 | cia:BEN51_05155 | -
DAP-decarboxylase | meso-2,6-Diaminopimelate + H+ => L-Lysine + CO2 | cytosol | 4.1.1.20 | cth:Cthe_0683 or caer:CSV91_01285 | -
Udp-N-Acetylmuramoyl-L-Alanyl-D-Glutamate:(L)-Meso-2,6-Diaminoheptanedioate Gamma-Ligase (Adp-Forming) | ATP + meso-2,6-Diaminopimelate + UDP-N-acetylmuramoyl-L-alanyl-D-glutamate => UDP-N-acetylmuramoyl-L-alanyl-D-gamma-glutamyl-meso-2-6-diaminopimelate + ADP + Phosphate + H+ | cytosol | 6.3.2.13 | carg:RSJ17_12580 | -
UDP-N-acetylmuramoyl-L-alanyl-D-glutamyl-meso-2,6-diaminopimeloyl-D-alanyl-D-alanine synthetase | Ala-Ala + UDP-N-acetylmuramoyl-L-alanyl-D-gamma-glutamyl-meso-2-6-diaminopimelate + ATP <=> UDP-N-acetylmuramoyl-L-alanyl-D-glutamyl-6-carboxy-L-lysyl-D-alanyl- D-alanine + ADP + Phosphate + H+ | cytosol | 6.3.2.10, 6.3.2.15 | halk:CUU95_12670 or hsc:HVS_10600 or slac:SKTS_14590 or hmo:HM1_1592 or dsf:UWK_01734 | -
Ll-Dap Aminotransferase | 2-Oxoglutarate + LL-2,6-Diaminopimelate => H2O + L-Glutamate + H+ + tetrahydrodipicolinate | cytosol | 2.6.1.83 | cew:EKH84_02755 | -
(S)-2,3,4,5-tetrahydropyridine-2,6-dicarboxylate:NAD(P)+ oxidoreductase | tetrahydrodipicolinate + NAD <=> Dihydrodipicolinate + NADH + H+ | cytosol | 1.3.1.26 | ccel:CCDG5_1086 | -
(S)-2,3,4,5-tetrahydropyridine-2,6-dicarboxylate:NAD(P)+ oxidoreductase | NADP + tetrahydrodipicolinate <=> NADPH + H+ + Dihydrodipicolinate | cytosol | 1.3.1.26 | ccel:CCDG5_1086 | -
N6-Acetyl-LL-2,6-diaminoheptanedioate amidohydrolase | N-acetyl-LL-2,6-diaminopimelate + H2O <=> LL-2,6-Diaminopimelate + Acetate | cytosol | 3.5.1.47 | - | -

Genes: ccel:CCDG5_1086, halk:CUU95_12670, hsc:HVS_10600, slac:SKTS_14590, hmo:HM1_1592, dsf:UWK_01734, aoe:Clos_1183, psor:RSJ16_02955, roc:HF520_02675, cth:Cthe_0683, caer:CSV91_01285, fsy:FsymDg_1057, bmur:ABE28_007105, cia:BEN51_05155, stea:C0679_14595, css:Cst_c24600, carg:RSJ17_12580, cew:EKH84_02755, tep:TepRe1_0445